superpathway of plastoquinol biosynthesis

Organism: Setaria italica
Source: SetariaCyc table of 20230103 (computationally predicted pathway/genome database)

Identifier: PWY-5864
Synonyms: superpathway of plastoquinone biosynthesis
Pathway class: Plastoquinol Biosynthesis
Sub-pathways: 4-hydroxyphenylpyruvate biosynthesis; nonaprenyl diphosphate biosynthesis I; plastoquinol-9 biosynthesis I
Linked pathways: L-tyrosine -> L-tyrosine Biosynthesis; geranyl diphosphate -> geranyl diphosphate biosynthesis; (2E,6E)-farnesyl diphosphate -> trans, trans-farnesyl diphosphate biosynthesis; chorismate -> chorismate biosynthesis I
Evidence in the reference record: computational

Summary (from the reference record of this pathway):
Plastoquinone, like ubiquinone, is a benzoquinone electron carrier. Plastoquinone is a member of the photosynthetic electron transport chain and is also a cofactor involved in the desaturation of phytoene in the synthesis of carotenoid, a photosynthetic pigment. It is found in higher plants, cyanobacteria and red, brown and green algae. Plastoquinone was isolated originally in in 1946 from alfalfa, but wasn't identified at the time. It was rediscovered in 1959 and its structure described in the same year (see [PMID 7022156]). The committed step in plastoquinone biosynthesis is condensation of homogentisate (providing the aromatic head) and solanesyl pyrophosphate (providing the hydrophobic prenyl tail). An analogous reaction is found in the pathway for vitamin E biosynthesis. There is some indication that the pathway for plastoquinone biosynthesis in cyanobacteria may be different than that of plants. Inactivation of the cyanobacterial 4-hydroxyphenylpyruvate dioxygenase, which catalyzes the conversion of p-hydroxyphenylpyruvate to homogentisate, while abolishing tocopherol biosynthesis, had no effect on the synthesis of plastoquinone [PMID 12123828]. This finding suggests that plastoquinone may be synthesized in cyanobacteria by a different pathway. However, such an alternative pathway has not been described.

Steps:
[4-hydroxyphenylpyruvate biosynthesis]
1. L-tyrosine + 2-oxoglutarate <=> 3-(4-hydroxyphenyl)pyruvate + L-glutamate (EC 2.6.1.1, 2.6.1.57, 2.6.1.5, 2.6.1.27; TYROSINE-AMINOTRANSFERASE-RXN)
   enzyme: tyrosine aminotransferase, encoded by Seita.5G125800, Seita.1G136300, Seita.1G136500
[nonaprenyl diphosphate biosynthesis I]
2. geranyl diphosphate + 7 3-methylbut-3-en-1-yl diphosphate => all-trans-nonaprenyl diphosphate + 7 diphosphate (EC 2.5.1.84; TRANS-OCTAPRENYLTRANSTRANSFERASE-RXN)
   enzyme: solanesyl diphosphate synthase, encoded by Seita.7G298900, Seita.4G262100, Seita.3G131900, Seita.3G298800
[plastoquinol-9 biosynthesis I]
3. 3-(4-hydroxyphenyl)pyruvate + dioxygen => CO2 + homogentisate (EC 1.13.11.27; 4-HYDROXYPHENYLPYRUVATE-DIOXYGENASE-RXN)
   enzyme: 4-hydroxyphenylpyruvate dioxygenase, encoded by Seita.9G070500, Seita.1G074800, Seita.1G075300
4. all-trans-nonaprenyl diphosphate + homogentisate + H+ => 2-methyl-6-all-trans-nonaprenyl-1,4-benzoquinol + CO2 + diphosphate (EC 2.5.1.117; RXN-2761)
   enzyme: homogentisate solanyltransferase, encoded by Seita.1G225900, Seita.3G292100, Seita.2G365900
5. S-adenosyl-L-methionine + 2-methyl-6-all-trans-nonaprenyl-1,4-benzoquinol => plastoquinol-9 + S-adenosyl-L-homocysteine + H+ (EC 2.1.1.295; RXN-2762)
   enzyme: 2-methyl-6-solanyl-1,4-benzoquinone methyltransferase, encoded by Seita.3G392700

Genes (14): Seita.5G125800, Seita.1G136300, Seita.1G136500, Seita.7G298900, Seita.4G262100, Seita.3G131900, Seita.3G298800, Seita.9G070500, Seita.1G074800, Seita.1G075300, Seita.1G225900, Seita.3G292100, Seita.2G365900, Seita.3G392700
